Pathway: Citrate cycle (TCA cycle) - Pauljensenia hongkongensis
KEGG pathway phon00020
Organism: Pauljensenia hongkongensis (Prokaryotes > Bacteria > Actinomycetota > Pauljensenia)
Genes are placed on KEGG's reference pathway by orthology. The organism may not use every step.
Only part of this genome's gene assignments is listed here.
Class: Metabolism > Carbohydrate metabolism

[Reactions]
- Enzyme N6-(dihydrolipoyl)lysine <=> Enzyme N6-(lipoyl)lysine. Enzyme N6-(dihydrolipoyl)lysine + NAD+ <=> Enzyme N6-(lipoyl)lysine + NADH + H+ (R07618, EC 1.8.1.4). Catalysed by dihydrolipoyl dehydrogenase: BH719_00755.
- Succinate <=> Fumarate. Quinone + Succinate <=> Hydroquinone + Fumarate (R02164, EC 1.3.5.1). Catalysed by succinate dehydrogenase flavoprotein subunit: sdhA (BH719_04300).
